Erythritol degradation in Ditibartonella choladocola

Class: Carbohydrate metabolism. Proteins placed by automatic annotation (unreviewed entries).

Member: L-erythrulose-1-phosphate isomerase (EC 5.3.1.33). Genes: tpiA (BBC0122_009200, A0A1U9MGS1)
  L-erythrulose 1-phosphate = D-erythrulose 4-phosphate [RHEA:49588]
